Myo-inositol biosynthesis in Plasmodium vivax Sal-1

Class: Polyol metabolism. Proteins placed by automatic annotation (unreviewed entries).

Sub-pathway: myo-inositol from D-glucose 6-phosphate
Step 1 of 2: inositol-3-phosphate synthase (EC 5.5.1.4). Genes: PVX_080650 (A5K9N9)
  D-glucose 6-phosphate = 1D-myo-inositol 3-phosphate [RHEA:10716]
